Riboflavin biosynthesis in Bacteroides caecimuris

Class: Cofactor biosynthesis. Proteins placed by automatic annotation (unreviewed entries).

Sub-pathway: 2-hydroxy-3-oxobutyl phosphate from D-ribulose 5-phosphate
Step 1 of 1: 3,4-dihydroxy-2-butanone-4-phosphate synthase (EC 4.1.99.12); GTP cyclohydrolase II (EC 3.5.4.25). Genes: ribBA (A4V03_14675, A0A1C7H290)
  D-ribulose 5-phosphate = (2S)-2-hydroxy-3-oxobutyl phosphate + formate + H(+) [RHEA:18457]
  GTP + 4 H2O = 2,5-diamino-6-hydroxy-4-(5-phosphoribosylamino)-pyrimidine + formate + 2 phosphate + 3 H(+) [RHEA:23704]

Sub-pathway: 5-amino-6-(D-ribitylamino)uracil from GTP
Step 2 of 4: diaminohydroxyphosphoribosylaminopyrimidine deaminase (EC 3.5.4.26); 5-amino-6-(5-phosphoribosylamino)uracil reductase (EC 1.1.1.193). Genes: A4V03_00750 (A0A1C7GUQ6)
  2,5-diamino-6-hydroxy-4-(5-phosphoribosylamino)-pyrimidine + H2O + H(+) = 5-amino-6-(5-phospho-D-ribosylamino)uracil + NH4(+) [RHEA:21868]
  5-amino-6-(5-phospho-D-ribitylamino)uracil + NADP(+) = 5-amino-6-(5-phospho-D-ribosylamino)uracil + NADPH + H(+) [RHEA:17845]

Sub-pathway: riboflavin from 2-hydroxy-3-oxobutyl phosphate and 5-amino-6-(D-ribitylamino)uracil
Step 1 of 2: 6,7-dimethyl-8-ribityllumazine synthase (EC 2.5.1.78). Genes: ribH (A4V03_02685, A0A1C7GW94)
  (2S)-2-hydroxy-3-oxobutyl phosphate + 5-amino-6-(D-ribitylamino)uracil = 6,7-dimethyl-8-(1-D-ribityl)lumazine + phosphate + 2 H2O + H(+) [RHEA:26152]
